FMN biosynthesis in Magnetospirillum aberrantis SpK

Class: Cofactor biosynthesis. Proteins placed by automatic annotation (unreviewed entries).

Sub-pathway: FMN from riboflavin (ATP route)
Step 1 of 1: riboflavin kinase (EC 2.7.1.26); FAD synthase (EC 2.7.7.2). Genes: G4223_18230 (A0A7C9V1B7)
  riboflavin + ATP = FMN + ADP + H(+) [RHEA:14357]
  FMN + ATP + H(+) = FAD + diphosphate [RHEA:17237]
